Organism: Anas zonorhyncha. Proteins placed by automatic annotation (unreviewed entries).

Sub-pathway: S-methyl-5-thio-alpha-D-ribose 1-phosphate from S-methyl-5'-thioadenosine (phosphorylase route)
Step 1 of 1: S-methyl-5'-thioadenosine phosphorylase (EC 2.4.2.28). Genes: MTAP (A0A8B9ZXZ3)
  S-methyl-5'-thioadenosine + phosphate = 5-(methylsulfanyl)-alpha-D-ribose 1-phosphate + adenine [RHEA:11852]

Sub-pathway: L-methionine from S-methyl-5-thio-alpha-D-ribose 1-phosphate
Step 2 of 6: methylthioribulose 1-phosphate dehydratase (EC 4.2.1.109). Genes: APIP (A0A8B9V2H0)
  5-(methylsulfanyl)-D-ribulose 1-phosphate = 5-methylsulfanyl-2,3-dioxopentyl phosphate + H2O [RHEA:15549]
Step 5 of 6: acireductone dioxygenase (Ni(2+)-requiring) (EC 1.13.11.53); acireductone dioxygenase (Fe(2+)-requiring) (EC 1.13.11.54). Genes: ADI1 (A0A8B9VMX1)
  1,2-dihydroxy-5-(methylsulfanyl)pent-1-en-3-one + O2 = 3-(methylsulfanyl)propanoate + CO + formate + 2 H(+) [RHEA:14161]
  1,2-dihydroxy-5-(methylsulfanyl)pent-1-en-3-one + O2 = 4-methylsulfanyl-2-oxobutanoate + formate + 2 H(+) [RHEA:24504]

Pathway: L-methionine biosynthesis via salvage pathway (amino-acid biosynthesis) in Anas zonorhyncha.
